One subsystem of 2853160.3 (emmamglass/ProbioticsAndWomensHealth), a genome-scale metabolic model of Streptococcus vulneris: 6 reactions and 15 genes.
The model file names no subsystems; reactions are grouped by the subsystem or pathway that their identifiers have in BiGG, VMH, KEGG or MetaCyc, so a group may be only a fragment of its pathway.
The model names genes by KEGG entries, such as bob:GN304_01215. These are probably homologs, not this organism's own genes.

reaction | equation | compartment | EC | gene rule | PMID
ATP:selenate adenylyltransferase | Selenate + ATP <-> PPi + Adenylylselenate | cytosol | 2.7.7.4 | bob:GN304_01215 or gur:Gura_3828 or bvl:BF3285c1_0489 or anc:GBB76_10480 or fer:FNB15_04195 or cfm:BJL90_12025 | -
Hydrogen selenide:NADP+ oxidoreductase | Selenite + 3 NADPH + 4 H+ <-> 3 H2O + 3 NADP + Selenide | cytosol | 1.8.1.-, 1.8.1.9 | sphe:GFH32_17950 or bprc:D521_1445 or msal:DSM43276_02439 or spn:SP_1458 or pasa:BAOM_2122 | -
methaneselenol:NADP+ oxidoreductase | Methylselenic acid + 2 NADPH + 3 H+ <-> Methaneselenol + 2 H2O + 2 NADP | cytosol | 1.8.1.9 | sphe:GFH32_17950 or bprc:D521_1445 or msal:DSM43276_02439 or spn:SP_1458 or pasa:BAOM_2122 | -
O-phosphorylhomoserine phosphate-lyase (adding selenocysteine) | O-Phosphorylhomoserine + Selenocysteine <-> Phosphate + Selenocystathionine | cytosol | 2.5.1.48 | sgw:D7D53_05715 | -
Selenocystathionine L-homocysteine-lyase (deaminating) | Selenocystathionine + H2O <-> NH3 + Pyruvate + Selenohomocysteine | cytosol | 4.4.1.8 | smb:smi_1507 | -
5-methyltetrahydropteroyltri-L-glutamate:L-selenohomocysteine Se-methyltransferase | Selenohomocysteine + 5-Methyltetrahydropteroyltri-L-glutamate <-> Selenomethionine + Tetrahydropteroyltri-L-glutamate | cytosol | 2.1.1.13, 2.1.1.14 | sgw:D7D53_01155 or daa:AKL17_2636 | -

Genes: sgw:D7D53_01155, daa:AKL17_2636, smb:smi_1507, bob:GN304_01215, gur:Gura_3828, bvl:BF3285c1_0489, anc:GBB76_10480, fer:FNB15_04195, cfm:BJL90_12025, sphe:GFH32_17950, bprc:D521_1445, msal:DSM43276_02439, spn:SP_1458, pasa:BAOM_2122, sgw:D7D53_05715

Subsystem: Selenocompound metabolism